Organism: Brevibacterium casei S18. Proteins placed by automatic annotation (unreviewed entries).

Sub-pathway: 2-amino-4-hydroxy-6-hydroxymethyl-7,8-dihydropteridine diphosphate from 7,8-dihydroneopterin triphosphate
Step 3 of 4: dihydroneopterin aldolase (EC 4.1.2.25). Genes: C272_15472 (K9ADB0)
  7,8-dihydroneopterin = 6-hydroxymethyl-7,8-dihydropterin + glycolaldehyde [RHEA:10540]
Step 4 of 4: 2-amino-4-hydroxy-6-hydroxymethyldihydropteridine diphosphokinase (EC 2.7.6.3). Genes: C272_14895 (K9AHB9)
  6-hydroxymethyl-7,8-dihydropterin + ATP = (7,8-dihydropterin-6-yl)methyl diphosphate + AMP + H(+) [RHEA:11412]

Sub-pathway: 7,8-dihydrofolate from 2-amino-4-hydroxy-6-hydroxymethyl-7,8-dihydropteridine diphosphate and 4-aminobenzoate
Step 1 of 2: dihydropteroate synthase (EC 2.5.1.15). Genes: C272_15467 (K9ADH8)
  (7,8-dihydropterin-6-yl)methyl diphosphate + 4-aminobenzoate = 7,8-dihydropteroate + diphosphate [RHEA:19949]

Pathway: tetrahydrofolate biosynthesis (cofactor biosynthesis) in Brevibacterium casei S18.
